A KEGG organism pathway
Organism: Rhodoferax sp. WC2427 (Prokaryotes > Bacteria > Betaproteobacteria > Rhodoferax)
Derived from the reference map by orthology, which does not show that the pathway is active here.

[Reactions]
  Daidzin => Daidzein. Daidzin + H2O <=> Daidzein + beta-D-Glucose (R13051, EC 3.2.1.21). Catalysed by beta-glucosidase: AB3G31_00290, AB3G31_04925, AB3G31_14040, AB3G31_20750; beta-glucosidase: AB3G31_07000.
  Genistin => Genistein. Genistin + H2O <=> Genistein + beta-D-Glucose (R13052, EC 3.2.1.21). Catalysed by beta-glucosidase: AB3G31_00290, AB3G31_04925, AB3G31_14040, AB3G31_20750; beta-glucosidase: AB3G31_07000.
  Isoquercitrin => Quercetin. Isoquercitrin + H2O <=> Quercetin + beta-D-Glucose (R13065, EC 3.2.1.21). Catalysed by beta-glucosidase: AB3G31_00290, AB3G31_04925, AB3G31_14040, AB3G31_20750; beta-glucosidase: AB3G31_07000.
  Naringenin 7-O-beta-D-glucoside => Naringenin. Naringenin 7-O-beta-D-glucoside + H2O <=> Naringenin + beta-D-Glucose (R13081, EC 3.2.1.21). Catalysed by beta-glucosidase: AB3G31_00290, AB3G31_04925, AB3G31_14040, AB3G31_20750; beta-glucosidase: AB3G31_07000.

[Compounds on the reference map, across all species]
Oxaloacetate; Quercetin; Naringenin; 4-Hydroxyphenylacetate; Phloretin; Dihydrokaempferol; 3,4-Dihydroxyphenylacetate; Apigenin; Luteolin; Taxifolin; Phloretate; Phloroglucinol; Isoquercitrin; Rutin; Eriodictyol; Kaempferol; Genistein; Naringenin 7-O-beta-D-glucoside; Genistin; Naringin; Daidzein; Daidzin; 3,4-Dihydroxyphenylpropanoate; Puerarin; 4-Hydroxycinnamoylmethane; Equol; Dihydrogenistein; Alphitonin; Maesopsin; (R)-Dihydrodaidzein; (S)-Dihydrodaidzein; (3S,4R)-Tetrahydrodaidzein; O-Desmethylangolensin; 6'-Hydroxy-O-desmethylangolensin; 3-Hydroxyphloretin; 5,7,8-Trihydroxy-2-(4-hydroxyphenyl)-2,3-dihydro-4H-chromen-4-one; (2E,4E)-2,4-Dihydroxy-4-[6-(4-hydroxyphenyl)-2,4-dioxodihydro-2H-pyran-3(4H)-ylidene]but-2-enoate; 5-(4-Hydroxyphenyl)-3-oxovalero-delta-lactone; 5-Hydroxy-5-(4-hydroxyphenyl)-3-oxopentanoate; 4-Hydroxy-4-(4-hydroxyphenyl)-butan-2-one

The pathway described above: Degradation of flavonoids - Rhodoferax sp. WC2427
KEGG pathway rhof00946
Class: Metabolism > Biosynthesis of other secondary metabolites

Flavonoids are polyphenolic compounds with the C6-C3-C6 skeleton structure. Natural flavonoids, including their O-glycoside and C-glycoside forms, are synthesized as plant secondary metabolites and thus ubiquitously found in foods of plant origin. Because of the potential health benefits of dietary flavonoids, there has been much interest in characterizing the involvement of gut microbiome and identifying key metabolites and their interactions. For example, equol metabolized from soy products is known to have estrogenic activity.

[Related pathways]
  Citrate cycle (TCA cycle)
